Ascorbate and aldarate metabolism - Janthinobacterium agaricidamnosum
KEGG pathway jag00053
Organism: Janthinobacterium agaricidamnosum (Prokaryotes > Bacteria > Betaproteobacteria > Janthinobacterium)
Genes are placed on KEGG's reference pathway by orthology. The organism may not use every step.
Class: Metabolism > Carbohydrate metabolism

Reactions:
* UDP-glucose => UDP-glucuronate. UDP-glucose + H2O + 2 NAD+ <=> UDP-glucuronate + 2 NADH + 2 H+ (R00286, EC 1.1.1.22). Catalysed by UDPglucose 6-dehydrogenase: GJA_4083.
* L-Galactose => L-Galactono-1,4-lactone. L-Galactose + NAD+ <=> L-Galactono-1,4-lactone + NADH + H+ (R07675, EC 1.1.1.122). Catalysed by D-threo-aldose 1-dehydrogenase: GJA_3273.
* D-Glucuronolactone <=> D-Glucarate. D-Glucuronolactone + NAD+ + 2 H2O <=> D-Glucarate + NADH + H+ (R02957, EC 1.2.1.3). Catalysed by aldehyde dehydrogenase (NAD+): GJA_1858, ALDH3A2 (GJA_2363), GJA_2759, GJA_4413.
* 2,5-Dioxopentanoate <=> 2-Oxoglutarate. 2,5-Dioxopentanoate + NADP+ + H2O <=> 2-Oxoglutarate + NADPH + H+ (R00264, EC 1.2.1.3). Catalysed by aldehyde dehydrogenase (NAD+): GJA_1858, ALDH3A2, GJA_2759, GJA_4413.
* D-Galacturonate => D-Galactaro-1,5-lactone. D-Galacturonate + NAD+ <=> D-Galactaro-1,5-lactone + NADH + H+ (R10841, EC 1.1.1.203). Catalysed by uronate dehydrogenase: GJA_1432.
